RNA biosynthesis > RNA polymerase II-dependent transcription > transcription co-activation > MEDIATOR complex > regulatory kinase module > component CycC
Brassica rapa, MapMan bin assignment (PLAZA 5.0)

Identifier: 15.3.4.4.4.4
Parent bin: RNA biosynthesis > RNA polymerase II-dependent transcription > transcription co-activation > MEDIATOR complex > regulatory kinase module

Genes assigned to this bin (3):
- BraA06t26817Z
- BraA02t08748Z
- BraA02t08747Z
